Sphingolipid metabolism - Thermoanaerobacter italicus
KEGG pathway tit00600
Organism: Thermoanaerobacter italicus (Prokaryotes > Bacteria > Clostridia > Thermoanaerobacter)
The steps and any description are KEGG's general ones. This genome's genes are matched to them by orthology.
Class: Metabolism > Lipid metabolism

## Reactions
Digalactosylceramide => Galactosylceramide. Digalactosylceramide + H2O <=> Galactosylceramide + D-Galactose (R04019, EC 3.2.1.22). Catalysed by alpha-galactosidase: Thit_1716.
Lactosylceramide => Glucosylceramide. Lactosylceramide + H2O <=> Glucosylceramide + D-Galactose (R03355, EC 3.2.1.23). Catalysed by beta-galactosidase: Thit_1715.
alpha-D-Galactosyl-(1->4)-beta-D-galactosyl-(1->4)-beta-D-glucosyl-(1<->1)-ceramide => Lactosylceramide. alpha-D-Galactosyl-(1->4)-beta-D-galactosyl-(1->4)-beta-D-glucosyl-(1<->1)-ceramide + H2O <=> D-Galactose + Lactosylceramide (R03618, EC 3.2.1.22). Catalysed by alpha-galactosidase: Thit_1716.

## Other genes on the map
Thit_0052: Beta-galactosidase trimerisation domain protein
